Lysine metabolism in Pseudooceanicola nanhaiensis DSM 18065
Subsystem of EMBL GEMs Pseudooceanicola nanhaiensis DSM 18065, a genome-scale metabolic model of Pseudooceanicola nanhaiensis DSM 18065. It holds 17 reactions and 9 genes.
The model file names no subsystems; reactions are grouped by the subsystem or pathway that their identifiers have in BiGG, VMH, KEGG or MetaCyc, so a group may be only a fragment of its pathway.

1. Lysine oxygenase (LYSMO), EC 1.13.12.2
   L-Lysine + O2 -> CO2 + H+ + H2O + 5-Aminopentanamide  (cytosol)

2. APENTAMAH, EC 3.5.1.30
   H2O + 5-Aminopentanamide -> 5-Aminopentanoate + Ammonia  (cytosol)

3. 5-aminopentanoate:2-oxoglutarate aminotransferase (APTNAT), EC 2.6.1.48
   2-Oxoglutarate + 5-Aminopentanoate <-> L-Glutamate + 5-Oxopentanoate  (cytosol)

4. 2 aminoadipate transaminase (AATA), EC 2.6.1.39
   L-Glutamate + 2 Oxoadipate <-> 2-Oxoglutarate + L 2 Aminoadipate  (cytosol)

5. D Lysine2 oxoglutarate aminotransferase (DLYSOXGAT)
   2-Oxoglutarate + D-Lysine <-> D-Glutamate + 6-Amino-2-oxohexanoate  (cytosol)
   Genes: Q344_RS0111260 [WP_028286788_1]

6. PPD2CSPp spontaneous cyclization reaction (AOXHEXCYCL)
   6-Amino-2-oxohexanoate <-> H2O + Delta1-Piperideine-2-carboxylate  (cytosol)

7. L PipecolateNADP 2 oxidoreductase (1PPDCRc), EC 1.5.1.21
   H+ + NADPH + Delta1-Piperideine-2-carboxylate -> NADP+ + L-Pipecolate  (cytosol)

8. L Pipecolateoxygen 1 6 oxidoreductase (LPCOXc), EC 1.5.3.7
   O2 + L-Pipecolate -> H+ + Hydrogen peroxide + 2,3,4,5-Tetrahydropyridine-2-carboxylate  (cytosol)
   Genes: Q344_RS0112630 [WP_028287035_1]

9. AAPSAS (AADSACYCL), EC 1.2.1.31, 1.4.1.18
   H+ + H2O + 2,3,4,5-Tetrahydropyridine-2-carboxylate <-> L 2 Aminoadipate 6 semialdehyde  (cytosol)

10. L-aminoadipate-semialdehyde dehydrogenase (NADH) (AASAD3), EC 1.2.1.31
   H2O + NAD+ + L 2 Aminoadipate 6 semialdehyde -> 2 H+ + NADH + L 2 Aminoadipate  (cytosol)

11. D Lysinepyruvate aminotransferase (DLYSPYRAT)
   Pyruvate + D-Lysine <-> D-Alanine + 6-Amino-2-oxohexanoate  (cytosol)
   Genes: Q344_RS0111260 [WP_028286788_1]

12. Glutarate-semialdehyde:NAD+ oxidoreductase (OXPTNDH), EC 1.2.1.20
   H2O + NAD+ + 5-Oxopentanoate -> 2 H+ + NADH + Glutarate  (cytosol)
   Genes: Q344_RS0103070 [WP_028285371_1] or Q344_RS0110840 [WP_028286716_1] or Q344_RS0117410 [WP_028287888_1]

13. Glutaryl-CoA synthetase (GLCOAS), EC 6.2.1.6
   ATP + CoA + Glutarate -> ADP + Phosphate + Glutaryl-CoA  (cytosol)
   Genes: sucD [WP_028287755_1]

14. Glutaryl-CoA dehydrogenase (citosol) (GLUTCOADHc), EC 1.3.99.7
   FAD + H+ + Glutaryl-CoA -> Crotonoyl-CoA + CO2 + FADH2  (cytosol)
   Genes: WP_028287283.1

15. Lysine racemase (LYSRC), EC 5.1.1.9
   L-Lysine <-> D-Lysine  (cytosol)

16. 2 Oxoadipatelipoamde 2 oxidoreductase decarboxylating and acceptor succinylating (OXOADLR), EC 1.2.4.2
   H+ + 2 Oxoadipate + Lipoamide -> CO2 + S-Glutaryldihydrolipoamide  (cytosol)
   Genes: odhB [WP_028287752_1]

17. Glutaryl CoAdihydrolipoamide S succinyltransferase (GLCOASYNT), EC 2.3.1.61
   CoA + S-Glutaryldihydrolipoamide -> Dihydrolipoamide + Glutaryl-CoA  (cytosol)
   Genes: Q344_RS0116655 [WP_028287753_1]